Pathway: Vancomycin resistance - Streptomyces hygroscopicus subsp. jinggangensis TL01
KEGG pathway sho01502
Organism: Streptomyces hygroscopicus subsp. jinggangensis TL01 (Prokaryotes > Bacteria > Actinomycetota > Streptomyces)
Derived from the reference map by orthology, which does not show that the pathway is active here.
Class: Human Diseases > Drug resistance: antimicrobial

Vancomycin (VCM) is a glycopeptide antibiotic agent that inhibits the synthesis of peptidolgycan in the production of bacterial cell walls. It is active in most Gram-positive bacteria and acts by binding to the D-Ala-D-Ala C-terminus of pentapeptide, thus blocking the addition of subunits to the peptidoglycan backbone. The resistance to VCM was first described among enterococci in the late 1980s in Europe. Subsequently, vancomycin-resistant enteococci (VRE) have been observed in many countries. The genes encoding resistance are carried on plasmids that can tranfer themselves from cell to cell and on tranponsons that can jump from plamids to the chromosome. Up to now, at least six resistance operon types are characterized, namely VanA, VanB, VanC, VanD, VanE and VanG. The VanA and VanB operons are detected on plasmids or in the chromosome, whereas the rest are found in the chromosome. In addition, Streptomyces, which is non-pathogenic, non-glycopeptide-producing actinomycete, also shows high-level resistance to VCM. In Streptomyces, novel genes (vanK and vanJ) are characterized with no counterparts found in the resistance clusters of pathogenic bacteria. The expression of vancomycin resistance pathway is induced by the VanS-VanR two component system, and D-Ala-D-Lac or D-Ala-D-Ser dipsipeptides are formed in place of D-Ala-D-Ala dipeptide. Thus, VCM cannot bind to pentadepsipeptide[D-Lac] or pentadepsipeptide[D-Ser]. The D-Ala-D-Lac variation shows high levels of resistance to VCM, especially in VanA type, wheras the D-Ala-D-Ser variation shows low levels of resistance. The modified pepidoglycan can interact with cross-linking enzymes (PBPs), thus cell wall is successfully formed.

## Genes
  SHJGH_1148: dipeptidase [K08641; EC 3.4.13.22]
  SHJGH_5919: D-alanine--D-alanine ligase [K01921; EC 6.3.2.4]
  SHJGH_6432: D-alanyl-alanine synthetase [K01921; EC 6.3.2.4]
  SHJGH_5604: alanine racemase [K01775; EC 5.1.1.1]
  SHJGH_3333: UDP-N-acetylmuramoylalanyl-D-glutamyl-2,6-diaminopimelate-D-alanyl-alanyl ligase [K01929; EC 6.3.2.10]
  SHJGH_3332: phospho-N-acetylmuramoyl-pentapeptide-transferase [K01000; EC 2.7.8.13]
  SHJGH_3329: N-acetylglucosaminyl transferase [K02563; EC 2.4.1.227]
  SHJGH_3507: hypothetical protein [K18353]
